A KEGG organism pathway
Organism: Salinivibrio kushneri (Prokaryotes > Bacteria > other Gammaproteobacteria > Salinivibrio)
Derived from the reference map by orthology, which does not show that the pathway is active here.

Reactions
* sn-Glycerol 3-phosphate => 1-Acyl-sn-glycerol 3-phosphate. sn-Glycerol 3-phosphate + Acyl-CoA <=> 1-Acyl-sn-glycerol 3-phosphate + CoA (R00851, EC 2.3.1.15). Catalysed by glycerol-3-phosphate O-acyltransferase: plsB (FCN78_00465).
* 1-Acyl-sn-glycerol 3-phosphate => Phosphatidate. Phosphatidate + CoA <=> 1-Acyl-sn-glycerol 3-phosphate + Acyl-CoA (R02241, EC 2.3.1.51). Catalysed by 1-acyl-sn-glycerol-3-phosphate acyltransferase: FCN78_11180.
* Glycerol => sn-Glycerol 3-phosphate. ATP + Glycerol <=> ADP + sn-Glycerol 3-phosphate (R00847, EC 2.7.1.30). Catalysed by glycerol kinase: glpK (FCN78_14425).
* Acyl phosphate + sn-Glycerol 3-phosphate => 1-Acyl-sn-glycerol 3-phosphate. Acyl phosphate + sn-Glycerol 3-phosphate <=> 1-Acyl-sn-glycerol 3-phosphate + Orthophosphate (R12241, EC 2.3.1.275). Catalysed by acyl phosphate:glycerol-3-phosphate acyltransferase: plsY (FCN78_01760).
* 1,2-Diacyl-sn-glycerol => Phosphatidate. ATP + 1,2-Diacyl-sn-glycerol <=> ADP + Phosphatidate (R02240, EC 2.7.1.107). Catalysed by diacylglycerol kinase (ATP): FCN78_15120.
* D-Glyceraldehyde <=> D-Glycerate. D-Glyceraldehyde + NAD+ + H2O <=> D-Glycerate + NADH + H+ (R01752, EC 1.2.1.3). Catalysed by aldehyde dehydrogenase (NAD+): FCN78_06130.
* D-Glycerate => 2-Phospho-D-glycerate. D-Glycerate + ATP <=> 2-Phospho-D-glycerate + ADP (R08572, EC 2.7.1.165). Catalysed by glycerate 2-kinase: FCN78_02255.
* Acyl-[acyl-carrier protein] => Acyl phosphate. Acyl-[acyl-carrier protein] + Orthophosphate <=> Acyl phosphate + Acyl-carrier protein (R12240, EC 2.3.1.274). Catalysed by phosphate acyltransferase: plsX (FCN78_08255).

The pathway described above: Glycerolipid metabolism - Salinivibrio kushneri
KEGG pathway sks00561
Class: Metabolism > Lipid metabolism
